Organism: Amycolatopsis dendrobii. Proteins placed by automatic annotation (unreviewed entries).

Sub-pathway: (S)-ureidoglycolate from allantoate (aminidohydrolase route)
Step 1 of 1: allantoicase (EC 3.5.3.4). Genes: alc (H4281_37655, A0A7W3ZET4)
  allantoate + H2O = (S)-ureidoglycolate + urea [RHEA:11016]

Pathway: (S)-allantoin degradation (nitrogen metabolism) in Amycolatopsis dendrobii.
